Bacterial cellulose biosynthesis in Pseudomonas helleri

Class: Glycan metabolism. Proteins placed by automatic annotation (unreviewed entries).

Member: cellulose synthase (UDP-forming) (EC 2.4.1.12). Genes: bcsA (GHO30_08370, A0A0J6ICW3), bcsA (GHO30_20960, A0A6I1WJF3)
  [(1->4)-beta-D-glucosyl](n) + UDP-alpha-D-glucose = [(1->4)-beta-D-glucosyl](n+1) + UDP + H(+) [RHEA:19929]
Other members. Genes: GHO30_08355 (A0A6I1WMV2), bcsB (GHO30_08365, A0A7X2CH89), bcsC (GHO30_20945, A0A7X2CK65)
